Bacteriochlorophyll biosynthesis (light-independent) in Dongia mobilis

Class: Porphyrin-containing compound metabolism. Proteins placed by automatic annotation (unreviewed entries).

Member: ferredoxin:protochlorophyllide reductase (ATP-dependent) (EC 1.3.7.7). Genes: bchN (A8950_1233, A0A4R6WP20), bchL (A8950_1236, A0A4R6WP42), bchB (A8950_1234, A0A4R6WV48)
  chlorophyllide a + oxidized 2[4Fe-4S]-[ferredoxin] + 2 ADP + 2 phosphate = protochlorophyllide a + reduced 2[4Fe-4S]-[ferredoxin] + 2 ATP + 2 H2O [RHEA:28202]
Member: magnesium-protoporphyrin IX monomethyl ester (oxidative) cyclase (EC 1.14.13.81). Genes: acsF (A8950_1243, A0A4R6WP28)
  Mg-protoporphyrin IX 13-monomethyl ester + 3 NADPH + 3 O2 + 2 H(+) = 3,8-divinyl protochlorophyllide a + 3 NADP(+) + 5 H2O [RHEA:33235]
